XMP biosynthesis via de novo pathway in Cyclopterus lumpus

Class: Purine metabolism. Proteins placed by automatic annotation (unreviewed entries).

Sub-pathway: XMP from IMP
Step 1 of 1: IMP dehydrogenase (EC 1.1.1.205). Genes: IMPDH (A0A8C2WX84)
  IMP + NAD(+) + H2O = XMP + NADH + H(+) [RHEA:11708]
